Thiamine diphosphate biosynthesis in Cicer arietinum

Class: Cofactor biosynthesis. Proteins placed by automatic annotation (unreviewed entries).

Sub-pathway: 4-methyl-5-(2-phosphoethyl)-thiazole from 5-(2-hydroxyethyl)-4-methylthiazole
Step 1 of 1: hydroxyethylthiazole kinase (EC 2.7.1.50). Genes: LOC101510045 (A0A1S2Y182)
  5-(2-hydroxyethyl)-4-methylthiazole + ATP = 4-methyl-5-(2-phosphooxyethyl)-thiazole + ADP + H(+) [RHEA:24212]

Sub-pathway: thiamine diphosphate from thiamine
Step 1 of 1: thiamine diphosphokinase (EC 2.7.6.2). Genes: LOC101511207 (A0A1S2XVM0)
  thiamine + ATP = thiamine diphosphate + AMP + H(+) [RHEA:11576]

Sub-pathway: thiamine phosphate from 4-amino-2-methyl-5-diphosphomethylpyrimidine and 4-methyl-5-(2-phosphoethyl)-thiazole
Step 1 of 1: thiamine phosphate synthase (EC 2.5.1.3); hydroxymethylpyrimidine kinase (EC 2.7.1.49). Genes: LOC101509757 (A0A1S2X9B1)
  2-(2-carboxy-4-methylthiazol-5-yl)ethyl phosphate + 4-amino-2-methyl-5-(diphosphooxymethyl)pyrimidine + 2 H(+) = thiamine phosphate + CO2 + diphosphate [RHEA:47848]
  4-methyl-5-(2-phosphooxyethyl)-thiazole + 4-amino-2-methyl-5-(diphosphooxymethyl)pyrimidine + H(+) = thiamine phosphate + diphosphate [RHEA:22328]
  2-[(2R,5Z)-2-carboxy-4-methylthiazol-5(2H)-ylidene]ethyl phosphate + 4-amino-2-methyl-5-(diphosphooxymethyl)pyrimidine + 2 H(+) = thiamine phosphate + CO2 + diphosphate [RHEA:47844]
  4-amino-5-hydroxymethyl-2-methylpyrimidine + ATP = 4-amino-2-methyl-5-(phosphooxymethyl)pyrimidine + ADP + H(+) [RHEA:23096]
